Menaquinone biosynthesis in Rhodobaca barguzinensis alga05

Genome GCF_001870665.2 (Alphaproteobacteria); 5 of 12 orthologous groups present.

- MenH, 2-succinyl-6-hydroxy-2,4-cyclohexadiene-1-carboxylate synthase (COG0596; EC 4.2.99.20): BG454_RS03000 (WP_071479748.1, 294 aa), BG454_RS04905 (WP_071479313.1, 273 aa), BG454_RS04915 (WP_071479315.1, 264 aa), BG454_RS07475 (WP_071480239.1, 258 aa), BG454_RS07645 (WP_071480270.1, 239 aa), BG454_RS08055 (WP_232727401.1, 296 aa), BG454_RS08555 (WP_071480417.1, 254 aa), BG454_RS09465 (WP_168800302.1, 317 aa), BG454_RS10400 (WP_071480696.1, 246 aa), BG454_RS17000 (WP_071481739.1, 251 aa), BG454_RS18275 (WP_071479100.1, 244 aa), BG454_RS18590 (WP_071479539.1, 330 aa)
  5-enolpyruvoyl-6-hydroxy-2-succinyl-cyclohex-3-ene-1-carboxylate = (1R,6R)-6-hydroxy-2-succinyl-cyclohexa-2,4-diene-1-carboxylate + pyruvate
- MenE/FadK, O-succinylbenzoic acid-CoA ligase (COG0318; EC 6.2.1.26): BG454_RS02205 (WP_071481922.1, 503 aa), BG454_RS05100 (WP_071479347.1, 575 aa), BG454_RS07445 (WP_071481988.1, 598 aa), BG454_RS12410 (WP_071481015.1, 513 aa), BG454_RS12435 (WP_071481020.1, 627 aa), BG454_RS14525 (WP_071481353.1, 541 aa), BG454_RS14915 (WP_071481411.1, 474 aa), BG454_RS14965 (WP_071481420.1, 504 aa), BG454_RS16000 (WP_071481580.1, 529 aa)
  2-succinylbenzoate + ATP + CoA = 2-succinylbenzoyl-CoA + AMP + diphosphate
- FadM, 1,4-dihydroxy-2-naphthoyl-CoA hydrolase (COG0824; EC 3.1.2.28): BG454_RS06020 (WP_071479012.1, 141 aa), BG454_RS12035 (WP_071480961.1, 138 aa), BG454_RS17390 (WP_071481807.1, 176 aa)
  1,4-dihydroxy-2-naphthoyl-CoA + H2O = 1,4-dihydroxy-2-naphthoate + CoA + H(+)
- Add, 6-amino-6-deoxyfutalosine deaminase (COG1816; EC 3.5.4.40): BG454_RS08335 (WP_071480380.1, 329 aa)
  6-amino-6-deoxyfutalosine + H2O + H(+) = futalosine + NH4(+)
- MtnN, Futalosine hydrolase (COG0775; EC 3.2.2.26): BG454_RS15920 (WP_232727307.1, 225 aa), BG454_RS15950 (WP_071481574.1, 493 aa)
  futalosine + H2O = dehypoxanthine futalosine + hypoxanthine
Not found in this genome: MenF (COG1169), MenD (COG1165), MenC (COG1441), MenB (COG0447), MenA (COG1575), MqnA (COG1427), MqnD (COG2107)
